NAD salvage pathway III (to nicotinamide riboside)

Organism: Bifidobacterium breve 689b
Source: Bifidobacterium_breve_689b_PGDB PathoLogic 1.0 (computationally predicted pathway/genome database)

Reactions in order:
1. NADP+ + H2O => NAD+ + phosphate (EC 3.1.3.108; RXN-5822)
   no enzyme is linked to this step in the database
2. NAD+ + H2O => AMP + β-nicotinamide D-ribonucleotide + 2 H+ (EC 3.6.1.22; NADPYROPHOSPHAT-RXN)
   enzyme: NADH pyrophosphatase, encoded by nudC (KFKCNJGC_00467)
3. β-nicotinamide D-ribonucleotide + H2O => 1-(β-D ribofuranosyl)nicotinamide + phosphate (EC 3.1.3.5; RXN-5841)
   enzyme: 5'-nucleotidase, encoded by KFKCNJGC_01463, KFKCNJGC_01069

Genes (3): nudC, KFKCNJGC_01463, KFKCNJGC_01069

Identifier: NAD-BIOSYNTHESIS-II
Synonyms: nicotinamide adenine dinucleotide salvage
Pathway class: NAD Biosynthesis
Evidence: computational
